# augustus_masked-scaffold11955-abinit-gene-0.3 targets (part 3 of 4)

Organism: Castanea mollissima
Source: PlantRegMap

Genes with the motif in their promoter, continued:
g37595, g48099, g59461, g1219, g64835, g59104, g56792, g5250, g37552, g54832, g15127, maker-scaffold00522-augustus-gene-1.11, g69807, snap_masked-scaffold00222-abinit-gene-1.19, maker-scaffold02488-snap-gene-0.35, augustus_masked-scaffold03087-abinit-gene-0.3, g61795, g77274, g6971, g36295, g54595, g74550, g73857, g17140, g38512,
g18932, maker-scaffold03876-augustus-gene-0.22, g46054, g12546, maker-scaffold01812-snap-gene-0.40, augustus_masked-scaffold03181-abinit-gene-0.7, g66188, maker-scaffold00054-snap-gene-1.48, augustus_masked-scaffold02110-abinit-gene-0.0, maker-scaffold05445-snap-gene-0.20, g52361, maker-scaffold03870-augustus-gene-0.23, g36551, g31255, g2895, maker-scaffold05119-augustus-gene-0.15, g62590, g40523, maker-scaffold06037-augustus-gene-0.13, g77502, g3080, g10762, g21335, snap_masked-scaffold35224-abinit-gene-0.2, g3831,
augustus_masked-scaffold00485-abinit-gene-0.2, maker-scaffold02530-snap-gene-0.34, maker-scaffold05280-augustus-gene-0.16, g20392, maker-scaffold06544-augustus-gene-0.15, maker-scaffold06055-snap-gene-0.18, augustus_masked-scaffold02601-abinit-gene-0.1, g69001, g29732, maker-scaffold03942-augustus-gene-0.11, maker-scaffold09261-snap-gene-0.19, maker-scaffold01245-snap-gene-0.39, g4576, g30474, g32905, g32293, g75738, maker-scaffold00325-snap-gene-0.42, g54287, snap_masked-scaffold01953-abinit-gene-0.15, maker-scaffold28088-augustus-gene-0.9, g52217, g11373, maker-scaffold04603-snap-gene-0.26, g63845,
g5866, g23964, g13136, maker-scaffold04269-augustus-gene-0.23, g6356, g41799, maker-scaffold12171-augustus-gene-0.5, g44652, maker-scaffold01727-augustus-gene-0.32, g32783, augustus_masked-scaffold01904-abinit-gene-0.0, g76329, g22943, g77966, maker-scaffold00830-augustus-gene-0.42, g49154, g77454, g64502, g70610, g24349, g4304, g79139, g1866, maker-scaffold12052-augustus-gene-0.5, maker-scaffold00325-snap-gene-0.41,
augustus_masked-scaffold05304-abinit-gene-0.5, augustus_masked-scaffold05823-abinit-gene-0.0, g54270, maker-scaffold01610-augustus-gene-0.39, augustus_masked-scaffold22496-abinit-gene-0.0, g76736, augustus_masked-scaffold09467-abinit-gene-0.1, augustus_masked-scaffold04961-abinit-gene-0.6, maker-scaffold09228-snap-gene-0.11, maker-scaffold08299-augustus-gene-0.10, augustus_masked-scaffold06371-abinit-gene-0.5, augustus_masked-scaffold17560-abinit-gene-0.0, g78773, snap_masked-scaffold09694-abinit-gene-0.9, g73659, maker-scaffold00931-snap-gene-0.47, g12915, g2726, g74949, maker-scaffold00152-snap-gene-0.23, snap_masked-scaffold03737-abinit-gene-0.7, g79200, g76643, augustus_masked-scaffold11509-abinit-gene-0.1, g35820,
maker-scaffold00004-augustus-gene-3.14, g44470, g42573, g8811, g2122, g73948, g79096, g26433, g18868, g12738, augustus_masked-scaffold00813-abinit-gene-0.13, augustus_masked-scaffold03500-abinit-gene-0.4, g63609, g1378, g52909, g33720, g77734, g17075, maker-scaffold02406-snap-gene-0.26, g73820, g68518, g7319, g64920, g37467, g47935,
g60532, g1097, snap_masked-scaffold02721-abinit-gene-0.24, g70228, maker-scaffold03160-augustus-gene-0.23, g46231, g69640, maker-scaffold18334-snap-gene-0.5, g14567, g37148, g67569, snap_masked-scaffold03417-abinit-gene-0.24, augustus_masked-scaffold26934-abinit-gene-0.0, g62745, g53321, g4126, g72496, g40302, g13134, maker-scaffold12892-augustus-gene-0.10, g34311, g16775, g73540, g37610, g14759,
g47346, g72775, augustus_masked-scaffold02309-abinit-gene-0.12, g15798, g76078, g40762, augustus_masked-scaffold16768-abinit-gene-0.1, g32908, maker-scaffold08580-snap-gene-0.12, g50879, g45880, maker-scaffold03700-snap-gene-0.23, snap_masked-scaffold07541-abinit-gene-0.10, g7005, augustus_masked-scaffold00923-abinit-gene-0.9, g73393, g14770, g24373, g15319, maker-scaffold18347-snap-gene-0.3, g74604, augustus_masked-scaffold12722-abinit-gene-0.2, g80264, snap_masked-scaffold08412-abinit-gene-0.3, maker-scaffold01663-augustus-gene-0.31,
g34372, g57774, g22719, g51097, augustus_masked-scaffold27281-abinit-gene-0.0, g61975, g71579, snap_masked-scaffold04699-abinit-gene-0.9, maker-scaffold05361-augustus-gene-0.16, g43155, g75636, g64409, g4808, g76289, g50842, maker-scaffold03627-augustus-gene-0.13, g23879, snap_masked-scaffold06674-abinit-gene-0.10, g51454, g8693, g63286, g76926, g50748, g39012, snap_masked-scaffold06697-abinit-gene-0.8,
g1305, g45311, g69034, maker-scaffold01397-augustus-gene-0.39, maker-scaffold01943-augustus-gene-0.30, g26495, g17535, g61973, maker-scaffold09852-snap-gene-0.10, augustus_masked-scaffold05899-abinit-gene-0.3, g24889, g54858, g43360, g11577, g74069, maker-scaffold12625-augustus-gene-0.12, augustus_masked-scaffold01840-abinit-gene-0.12, g80153, g75827, g69043, g6992, g48388, g62468, snap_masked-scaffold02641-abinit-gene-0.10, maker-scaffold03620-augustus-gene-0.13,
g30289, g75867, maker-scaffold02730-augustus-gene-0.31, g70450, maker-scaffold02325-augustus-gene-0.30, g80204, maker-scaffold01190-snap-gene-0.33, maker-scaffold06730-augustus-gene-0.21, g10189, g53243, augustus_masked-scaffold00980-abinit-gene-0.8, g37103, g21048, augustus_masked-scaffold00315-abinit-gene-1.7, g39294, maker-scaffold06422-snap-gene-0.6, g45407, g10074, g56060, g78353, g136, maker-scaffold03491-augustus-gene-0.26, g1429, maker-scaffold03162-snap-gene-0.26, maker-scaffold06143-snap-gene-0.16,
g29811, maker-scaffold14518-augustus-gene-0.4, augustus_masked-scaffold00678-abinit-gene-0.6, g12523, augustus_masked-scaffold10132-abinit-gene-0.0, augustus_masked-scaffold03202-abinit-gene-0.6, g2914, augustus_masked-scaffold00552-abinit-gene-0.0, g33231, maker-scaffold00128-snap-gene-0.42, g51673, snap_masked-scaffold03694-abinit-gene-0.6, augustus_masked-scaffold12592-abinit-gene-0.0, maker-scaffold00306-augustus-gene-0.16, augustus_masked-scaffold06683-abinit-gene-0.5, augustus_masked-scaffold32537-abinit-gene-0.2, maker-scaffold10109-snap-gene-0.15, g20332, g23104, snap_masked-scaffold18865-abinit-gene-0.1, g317, maker-scaffold06192-snap-gene-0.11, maker-scaffold03801-snap-gene-0.26, augustus_masked-scaffold02662-abinit-gene-0.6, g3887,
g41000, g5141, g56004, g29731, augustus_masked-scaffold31025-abinit-gene-0.0, augustus_masked-scaffold02712-abinit-gene-0.5, g51107, g70973, g18765, maker-scaffold19179-snap-gene-0.5, maker-scaffold00835-snap-gene-0.41, maker-scaffold02544-snap-gene-0.22, g33203, maker-scaffold03643-augustus-gene-0.22, g75649, snap_masked-scaffold04630-abinit-gene-0.10, g68861, g17222, g40844, g55291, maker-scaffold03755-augustus-gene-0.21, g53259, augustus_masked-scaffold18224-abinit-gene-0.1, g33262, g59059,
g21900, g77075, maker-scaffold02334-snap-gene-0.22, maker-scaffold00702-snap-gene-0.42, augustus_masked-scaffold00033-abinit-gene-2.0, maker-scaffold00110-augustus-gene-1.44, maker-scaffold02557-snap-gene-0.14, g20213, maker-scaffold00364-snap-gene-1.14, maker-scaffold04535-augustus-gene-0.16, maker-scaffold03465-snap-gene-0.20, maker-scaffold28286-snap-gene-0.8, g40075, g4151, g44204, g63518, snap_masked-scaffold01802-abinit-gene-0.18, g11717, maker-scaffold20749-augustus-gene-0.1, g20415, augustus_masked-scaffold01009-abinit-gene-0.18, g39795, g65203, g51344, maker-scaffold04344-augustus-gene-0.9,
maker-scaffold08371-snap-gene-0.7, g8061, g80093, g29309, g4512, g76897, augustus_masked-scaffold36348-abinit-gene-0.0, g22939, augustus_masked-scaffold00396-abinit-gene-0.8, g43012, g69314, g67081, g2845, g26389, maker-scaffold04730-augustus-gene-0.13, maker-scaffold03822-snap-gene-0.17, g66327, g28338, g57729, g67727, g25118, g7632, g60407, g30411, maker-scaffold03097-snap-gene-0.33,
g10375, maker-scaffold02037-augustus-gene-0.14, maker-scaffold00006-snap-gene-1.56, g72819, g42934, g13228, g74254, g78520, g69283, maker-scaffold01584-augustus-gene-0.28, g35993, maker-scaffold06310-augustus-gene-0.11, maker-scaffold02319-augustus-gene-0.30, maker-scaffold00256-augustus-gene-0.31, augustus_masked-scaffold08120-abinit-gene-0.2, snap_masked-scaffold16641-abinit-gene-0.3, g49143, augustus_masked-scaffold02141-abinit-gene-0.1, g24335, g48092, g73155, maker-scaffold02149-snap-gene-0.34, g60823, g18568, augustus_masked-scaffold06995-abinit-gene-0.5,
g61683, maker-scaffold06494-snap-gene-0.10, g48199, g36092, g31833, g18176, g38877, g2491, g74549, g37961, maker-scaffold03293-augustus-gene-0.20, g73413, snap_masked-scaffold00046-abinit-gene-0.19, g66004, augustus_masked-scaffold00046-abinit-gene-0.9, maker-scaffold37437-snap-gene-0.6, g13598, snap_masked-scaffold32004-abinit-gene-0.1, g43998, g73914, g21856, g28422, g47152, g23806, augustus_masked-scaffold01845-abinit-gene-0.6,
g47625, g75983, g80166, g71139, g45154, maker-scaffold01397-augustus-gene-0.41, augustus_masked-scaffold07152-abinit-gene-0.3, maker-scaffold07636-snap-gene-0.8, g61398, g23950, g23855, g40524, maker-scaffold02893-snap-gene-0.47, g69884, augustus_masked-scaffold02514-abinit-gene-0.3, maker-scaffold16129-augustus-gene-0.4, g41414, g77939, augustus_masked-scaffold02946-abinit-gene-0.1, maker-scaffold21975-augustus-gene-0.1, g77235, maker-scaffold01366-snap-gene-0.29, maker-scaffold01982-augustus-gene-0.20, g39720, maker-scaffold04874-augustus-gene-0.8,
g48908, g42000, g30483, maker-scaffold02616-augustus-gene-0.23, maker-scaffold01395-snap-gene-0.43, g79761, maker-scaffold01813-augustus-gene-0.25, g12792, maker-scaffold02350-snap-gene-0.30, augustus_masked-scaffold34683-abinit-gene-0.0, g76965, maker-scaffold13322-augustus-gene-0.2, g36944, g33075, g50605, g30992, g46847, augustus_masked-scaffold05404-abinit-gene-0.0, g63222, g41895, maker-scaffold14766-snap-gene-0.5, g22348, g75298, maker-scaffold01198-augustus-gene-0.28, maker-scaffold04480-snap-gene-0.14,
maker-scaffold22718-snap-gene-0.6, g39411, g38037, snap_masked-scaffold00116-abinit-gene-0.26, augustus_masked-scaffold00895-abinit-gene-0.8, snap_masked-scaffold03404-abinit-gene-0.13, maker-scaffold02744-snap-gene-0.22, g24226, g40941, g59478, g5255, g1827, g78377, snap_masked-scaffold32290-abinit-gene-0.1, g7490, g54276, augustus_masked-scaffold41211-abinit-gene-0.0, g76531, maker-scaffold09479-snap-gene-0.15, augustus_masked-scaffold07585-abinit-gene-0.0, g8756, augustus_masked-scaffold27167-abinit-gene-0.0, maker-scaffold00232-augustus-gene-0.39, g14915, g62235,
g22149, g26509, g40135, maker-scaffold00413-augustus-gene-0.42, g35223, g30252, maker-scaffold07897-snap-gene-0.9, maker-scaffold00962-snap-gene-0.42, maker-scaffold25410-augustus-gene-0.3, maker-scaffold02274-snap-gene-0.15, g19392, g35956, g22740, g56184, maker-scaffold12905-snap-gene-0.10, g34834, snap_masked-scaffold02673-abinit-gene-0.10, maker-scaffold02536-augustus-gene-0.17, g57368, augustus_masked-scaffold00100-abinit-gene-0.5, augustus_masked-scaffold02392-abinit-gene-0.0, g78183, augustus_masked-scaffold14703-abinit-gene-0.2, maker-scaffold00938-augustus-gene-0.32, g4223,
g31801, g4886, g10374, augustus_masked-scaffold01148-abinit-gene-0.10, augustus_masked-scaffold11661-abinit-gene-0.0, g46262, g45331, maker-scaffold00948-snap-gene-0.47, maker-scaffold02650-augustus-gene-0.19, maker-scaffold08197-augustus-gene-0.9, snap_masked-scaffold14668-abinit-gene-0.1, snap_masked-scaffold18818-abinit-gene-0.3, maker-scaffold05996-augustus-gene-0.4, maker-scaffold07945-snap-gene-0.13, g14804, augustus_masked-scaffold04636-abinit-gene-0.6, augustus_masked-scaffold04043-abinit-gene-0.2, g14737, maker-scaffold00404-augustus-gene-0.32, maker-scaffold12633-augustus-gene-0.8, g21746, maker-scaffold07626-snap-gene-0.7, maker-scaffold06878-augustus-gene-0.8, maker-scaffold00506-snap-gene-0.31, g24617,
augustus_masked-scaffold00110-abinit-gene-1.10, g16843, g39941, maker-scaffold00455-snap-gene-1.8, maker-scaffold08584-augustus-gene-0.14, g19850, g13807, g70043, g34872, augustus_masked-scaffold05591-abinit-gene-0.5, augustus_masked-scaffold08156-abinit-gene-0.4, g2538, maker-scaffold11119-snap-gene-0.14, g7420, g41617, snap_masked-scaffold03377-abinit-gene-0.17, g5990, g17785, maker-scaffold15425-augustus-gene-0.4, snap_masked-scaffold01585-abinit-gene-0.19, g15481, maker-scaffold02336-snap-gene-0.32, maker-scaffold00760-snap-gene-0.44, maker-scaffold00010-augustus-gene-1.34, g77472,
g36553, g23858, maker-scaffold00239-augustus-gene-0.40, maker-scaffold12407-snap-gene-0.8, g54033, g29111, augustus_masked-scaffold02335-abinit-gene-0.1, g11932, maker-scaffold10805-snap-gene-0.10, maker-scaffold00681-snap-gene-0.21, snap_masked-scaffold00564-abinit-gene-0.19, g37241, g74200, g28052, g19634, g341, g17931, g8667, augustus_masked-scaffold01883-abinit-gene-0.5, augustus_masked-scaffold35835-abinit-gene-0.1, augustus_masked-scaffold14169-abinit-gene-0.1, g24508, g51094, g19004, g14613,
augustus_masked-scaffold07060-abinit-gene-0.5, g5180, g31210, g42680, maker-scaffold01464-snap-gene-0.38, g69060, maker-scaffold00143-augustus-gene-1.24, g77068, maker-scaffold06448-snap-gene-0.15, maker-scaffold08931-snap-gene-0.10, g35079, maker-scaffold02648-snap-gene-0.13, augustus_masked-scaffold36397-abinit-gene-0.0, maker-scaffold00540-snap-gene-0.40, g79664, g41245, maker-scaffold05471-snap-gene-0.9, g44659, g72506, g26462, maker-scaffold07612-snap-gene-0.7, snap_masked-scaffold35232-abinit-gene-0.5, g20388, augustus_masked-scaffold14185-abinit-gene-0.0, g45575,
augustus_masked-scaffold32267-abinit-gene-0.1, g68889, maker-scaffold18037-snap-gene-0.3, augustus_masked-scaffold00073-abinit-gene-1.13, g79838, snap_masked-scaffold00227-abinit-gene-0.21, maker-scaffold05986-snap-gene-0.21, maker-scaffold11678-snap-gene-0.11, maker-scaffold31914-snap-gene-0.3, maker-scaffold01980-augustus-gene-0.30, maker-scaffold02535-snap-gene-0.24, g67792, g999, maker-scaffold00664-augustus-gene-0.30, augustus_masked-scaffold16820-abinit-gene-0.0, g48354, g33478, g10245, maker-scaffold01633-augustus-gene-0.20, g36521, maker-scaffold00215-augustus-gene-0.33, g43038, g60997, g5108, maker-scaffold08510-augustus-gene-0.13,
g7417, maker-scaffold02009-augustus-gene-0.24, augustus_masked-scaffold23451-abinit-gene-0.0, g32546, g48741, g20122, maker-scaffold06108-augustus-gene-0.11, maker-scaffold00721-snap-gene-0.26, g76983, maker-scaffold00824-augustus-gene-0.20, g8178, g14580, g79631, g74649, augustus_masked-scaffold03502-abinit-gene-0.9, g24452, maker-scaffold04816-augustus-gene-0.21, g78089, snap_masked-scaffold08997-abinit-gene-0.6, snap_masked-scaffold02167-abinit-gene-0.10, g72791, g65368, g15628, g15228, maker-scaffold07541-snap-gene-0.17,
g36692, g12529, g4124, augustus_masked-scaffold29093-abinit-gene-0.0, g8836, g53505, maker-scaffold03191-snap-gene-0.20, augustus_masked-scaffold15656-abinit-gene-0.0, g32172, maker-scaffold15608-snap-gene-0.9, maker-scaffold07281-snap-gene-0.7, snap_masked-scaffold41153-abinit-gene-0.2, g53565, g39873, g46072, g12343, maker-scaffold00476-augustus-gene-0.35, g3384, g6540, g71382, g57564, maker-scaffold00091-augustus-gene-0.40, maker-scaffold00978-augustus-gene-0.40, g77178, g43803,
augustus_masked-scaffold04309-abinit-gene-0.1, g69815, g73278, g55963, g60791, g64864, g43476, g76670, g7414, g20172, g80193, g67829, g11698, snap_masked-scaffold35378-abinit-gene-0.3, g79063, maker-scaffold26144-snap-gene-0.2, g67042, g30286, g53842, g76208, g12475, g77144, maker-scaffold08289-snap-gene-0.12, g23009, g44306,
g76143, g8508, maker-scaffold07993-snap-gene-0.12, augustus_masked-scaffold23941-abinit-gene-0.1, maker-scaffold02332-snap-gene-0.37, g73856, maker-scaffold00209-snap-gene-1.34, g46669, augustus_masked-scaffold00589-abinit-gene-0.13, g79394, g34565, g34873, g55076, maker-scaffold11777-augustus-gene-0.6, augustus_masked-scaffold04656-abinit-gene-0.5, augustus_masked-scaffold00930-abinit-gene-0.12, g28485, g1823, g43376, g40929, snap_masked-scaffold38868-abinit-gene-0.2, g47800, g72203, g78269, g65612,
maker-scaffold11347-augustus-gene-0.10, augustus_masked-scaffold00245-abinit-gene-0.0, g2612, g28189, g29672, g4787, augustus_masked-scaffold03014-abinit-gene-0.0, g21803, g70054, g4299, snap_masked-scaffold36134-abinit-gene-0.5, g71638, snap_masked-scaffold14681-abinit-gene-0.6, maker-scaffold20254-snap-gene-0.4, g70546, g26545, g22186, g78582, maker-scaffold07128-augustus-gene-0.10, g61169, g8040, snap_masked-scaffold06008-abinit-gene-0.9, g44920, maker-scaffold10230-augustus-gene-0.7, g29353,
g78076, maker-scaffold02251-augustus-gene-0.25, g5994, g10761, g23565, snap_masked-scaffold10379-abinit-gene-0.3, g27852, g8303, g40106, g56896, maker-scaffold21657-augustus-gene-0.3, g77669, snap_masked-scaffold39397-abinit-gene-0.2, maker-scaffold10004-snap-gene-0.13, g49206, augustus_masked-scaffold06206-abinit-gene-0.4, g79152, maker-scaffold04794-snap-gene-0.16, g79672, augustus_masked-scaffold11891-abinit-gene-0.0, g31013, maker-scaffold10521-augustus-gene-0.8, g53859, maker-scaffold02461-augustus-gene-0.21, g74646,
maker-scaffold06515-snap-gene-0.17, maker-scaffold00145-augustus-gene-1.20, augustus_masked-scaffold19589-abinit-gene-0.0, g15408, g60739, augustus_masked-scaffold33831-abinit-gene-0.1, g59088, snap_masked-scaffold08307-abinit-gene-0.11, maker-scaffold00067-augustus-gene-1.37, maker-scaffold03644-augustus-gene-0.21, g64608, augustus_masked-scaffold11996-abinit-gene-0.1, g9872, g50343, maker-scaffold05224-augustus-gene-0.17, g76948, g78296, g23527, augustus_masked-scaffold02044-abinit-gene-0.9, maker-scaffold05863-augustus-gene-0.15, snap_masked-scaffold06152-abinit-gene-0.13, g1676, maker-scaffold01881-snap-gene-0.31, g74340, g72647,
snap_masked-scaffold36678-abinit-gene-0.4, augustus_masked-scaffold00932-abinit-gene-0.15, g41761, g17137, maker-scaffold00602-snap-gene-0.59, maker-scaffold03356-snap-gene-0.18, g76197, g46982, augustus_masked-scaffold03258-abinit-gene-0.4, g16419, g59582, snap_masked-scaffold14395-abinit-gene-0.3, g57154, maker-scaffold00361-augustus-gene-0.20, maker-scaffold16879-snap-gene-0.4, maker-scaffold04746-snap-gene-0.20, g72215, g41756, maker-scaffold01391-augustus-gene-0.13, maker-scaffold01661-augustus-gene-0.16, g76367, g23002, augustus_masked-scaffold00214-abinit-gene-0.0, maker-scaffold04456-augustus-gene-0.10, g79808,
g50091, g77645, g70974, augustus_masked-scaffold17225-abinit-gene-0.0, g4127, g22820, augustus_masked-scaffold05134-abinit-gene-0.4, maker-scaffold12689-snap-gene-0.6, augustus_masked-scaffold01462-abinit-gene-0.6, g78784, maker-scaffold06012-augustus-gene-0.14, maker-scaffold04373-snap-gene-0.15, maker-scaffold02698-augustus-gene-0.21, g68870, g69048, g47770, g23872, g67390, g65966, g17266, g17916, augustus_masked-scaffold15102-abinit-gene-0.0, maker-scaffold04746-snap-gene-0.22, g41394, maker-scaffold10911-augustus-gene-0.10,
augustus_masked-scaffold39278-abinit-gene-0.0, maker-scaffold02503-snap-gene-0.15, g36732, g61662, augustus_masked-scaffold02459-abinit-gene-0.7, g37414, g4492, g48698, augustus_masked-scaffold12198-abinit-gene-0.0, g80095, maker-scaffold08811-augustus-gene-0.6, maker-scaffold05478-augustus-gene-0.14, g38870, g61207, maker-scaffold00019-snap-gene-2.16, g55895, maker-scaffold00050-augustus-gene-1.58, maker-scaffold02589-augustus-gene-0.12, maker-scaffold00009-augustus-gene-1.31, maker-scaffold00586-snap-gene-0.48, g48649, g58836, g76852, maker-scaffold01368-snap-gene-0.32, maker-scaffold05533-augustus-gene-0.5,
g69909, g58102, g64493, g50503, augustus_masked-scaffold05992-abinit-gene-0.4, snap_masked-scaffold35232-abinit-gene-0.6, g60743, g43274, maker-scaffold00350-snap-gene-0.33, augustus_masked-scaffold07965-abinit-gene-0.1, g1939, augustus_masked-scaffold00664-abinit-gene-0.3, maker-scaffold02131-snap-gene-0.28, g28359, g52956, g78963, maker-scaffold27543-augustus-gene-0.2, snap_masked-scaffold01559-abinit-gene-0.21, g4569, g32897, maker-scaffold04165-augustus-gene-0.21, g48929, maker-scaffold01881-augustus-gene-0.28, maker-scaffold00122-augustus-gene-1.33, maker-scaffold24368-snap-gene-0.1,
maker-scaffold01469-augustus-gene-0.27, g11288, g78367, maker-scaffold01617-augustus-gene-0.21, g77855, g71306, g1824, snap_masked-scaffold02185-abinit-gene-0.14, g60013, g51303, g56756, g44130, augustus_masked-scaffold02098-abinit-gene-0.6, g9196, g59498, g72340, augustus_masked-scaffold03644-abinit-gene-0.3, maker-scaffold02167-snap-gene-0.21, maker-scaffold03541-augustus-gene-0.16, g79262, maker-scaffold01302-augustus-gene-0.34, maker-scaffold29846-snap-gene-0.3, g45982, g43995, g80273,
augustus_masked-scaffold33156-abinit-gene-0.1, g22162, augustus_masked-scaffold04320-abinit-gene-0.7, augustus_masked-scaffold00047-abinit-gene-0.2, maker-scaffold07511-augustus-gene-0.7, maker-scaffold00834-augustus-gene-0.36, maker-scaffold12770-snap-gene-0.7, augustus_masked-scaffold00600-abinit-gene-0.11, g4623, augustus_masked-scaffold00234-abinit-gene-1.3, g25179, augustus_masked-scaffold02194-abinit-gene-0.1, g75850, g61619, maker-scaffold02932-snap-gene-0.18, g16427, g1701, maker-scaffold01377-augustus-gene-0.29, snap_masked-scaffold20207-abinit-gene-0.1, g6532, augustus_masked-scaffold10239-abinit-gene-0.2, g61440, maker-scaffold05339-snap-gene-0.12, g51290, g68705,
snap_masked-scaffold36678-abinit-gene-0.2, g79199, g57503, g20293, maker-scaffold02381-snap-gene-0.26, maker-scaffold16552-augustus-gene-0.2, g69231, augustus_masked-scaffold02587-abinit-gene-0.1, g24863, augustus_masked-scaffold01073-abinit-gene-0.12, g918, snap_masked-scaffold33444-abinit-gene-0.3, g40093, augustus_masked-scaffold13299-abinit-gene-0.0, augustus_masked-scaffold19815-abinit-gene-0.0, g28176, augustus_masked-scaffold00922-abinit-gene-0.6, g9270, g21695, maker-scaffold17751-snap-gene-0.3, snap_masked-scaffold06135-abinit-gene-0.14, g69854, g29601, g79280, maker-scaffold04142-snap-gene-0.16,
g79276, maker-scaffold00046-augustus-gene-1.28, maker-scaffold03619-snap-gene-0.25, g14115, augustus_masked-scaffold09971-abinit-gene-0.2, g13091, g35449, g41823, augustus_masked-scaffold11839-abinit-gene-0.0, g1453, maker-scaffold01400-augustus-gene-0.24, g78845, g69816, g2942, snap_masked-scaffold04275-abinit-gene-0.5, snap_masked-scaffold00037-abinit-gene-1.46, g50460, augustus_masked-scaffold13973-abinit-gene-0.0, g9326, maker-scaffold10456-augustus-gene-0.12, g62185, g23880, g25099, g74710, g67985,
maker-scaffold09076-augustus-gene-0.11, g41613, maker-scaffold01025-snap-gene-0.36, augustus_masked-scaffold02407-abinit-gene-0.14, g39857, g54591, augustus_masked-scaffold13160-abinit-gene-0.0, g45368, snap_masked-scaffold06587-abinit-gene-0.7, maker-scaffold08905-snap-gene-0.8, g73904, maker-scaffold00894-augustus-gene-0.35, g8601, maker-scaffold18217-augustus-gene-0.4, maker-scaffold03267-snap-gene-0.18, g22639, g59397, maker-scaffold00494-augustus-gene-0.37, g54450, maker-scaffold00744-snap-gene-0.62, maker-scaffold35776-snap-gene-0.7, g13325, g2907, g28695, maker-scaffold17357-augustus-gene-0.3,
maker-scaffold05664-snap-gene-0.9, g41214, g72598, g38887, maker-scaffold01976-snap-gene-0.35, g29664, g32025, g7675, g74256, g76133, g30425, g14398, g76791, g17791, g18600, g64504, augustus_masked-scaffold13025-abinit-gene-0.0, g394, maker-scaffold07881-snap-gene-0.14, augustus_masked-scaffold00894-abinit-gene-0.4, maker-scaffold00120-snap-gene-0.25, g42579, g46079, g12114, g54829,
maker-scaffold09625-snap-gene-0.10, maker-scaffold00444-snap-gene-0.53, g53702, maker-scaffold03056-snap-gene-0.15, augustus_masked-scaffold17644-abinit-gene-0.0, maker-scaffold01255-augustus-gene-0.26, g12387, g59583, g42695, g40136, g6804, maker-scaffold00708-augustus-gene-0.40, maker-scaffold00560-snap-gene-0.42, maker-scaffold31002-snap-gene-0.3, augustus_masked-scaffold04962-abinit-gene-0.6, g9637, g74071, g16152, g77549, g59878, g4486, g44945, g47177, g45252, g61839,
maker-scaffold05185-augustus-gene-0.9, snap_masked-scaffold18243-abinit-gene-0.3, augustus_masked-scaffold07642-abinit-gene-0.2, g12314, g24972, g73670, augustus_masked-scaffold21107-abinit-gene-0.0, g44540, maker-scaffold01980-snap-gene-0.38, augustus_masked-scaffold01733-abinit-gene-0.0, g49278, g78738, g75968, g44186, g77140, g43326, maker-scaffold05975-augustus-gene-0.13, g51828, maker-scaffold00005-snap-gene-2.51, g74803, augustus_masked-scaffold00178-abinit-gene-1.2, g32953, augustus_masked-scaffold08689-abinit-gene-0.0, augustus_masked-scaffold08396-abinit-gene-0.1, augustus_masked-scaffold00103-abinit-gene-1.2,
snap_masked-scaffold06349-abinit-gene-0.10, maker-scaffold28396-snap-gene-0.2, snap_masked-scaffold07651-abinit-gene-0.8, g72460, g57866, snap_masked-scaffold04212-abinit-gene-0.20, g32226, g76250, g78412, g3889, maker-scaffold02634-augustus-gene-0.20, g75437, g47024, g13642, maker-scaffold10102-snap-gene-0.8, maker-scaffold00997-snap-gene-0.21, augustus_masked-scaffold00766-abinit-gene-0.13, snap_masked-scaffold36395-abinit-gene-0.5, g68489, g53605, g41844, g75399, maker-scaffold02033-snap-gene-0.31, maker-scaffold00576-augustus-gene-1.10, maker-scaffold02226-augustus-gene-0.29
